AGORA2 Flaviflexus massiliensis SIT4: Fatty acid synthesis
Organism: Flaviflexus massiliensis SIT4
73 reactions and 11 genes.

reaction | equation | compartment | EC | gene rule | PMID
3-oxoacyl-[acyl-carrier-protein] reductase (n-C10:0) | 3-Oxodecanoyl-[acyl-carrier protein] + H+ + NADPH <-> (R)-3-Hydroxydecanoyl-[acyl-carrier protein] + NADP+ | cytosol | 1.1.1.100 | BN1241_RS10810 or BN1241_RS10970 or BN1241_RS07075 | -
10-methyl-3-oxo-undecanoyl-ACPNADP+ oxidoreductase | 10-methyl-3-oxo-undecanoyl-ACP + H+ + NADPH <-> 10-methyl-3-hydroxy-undecanoyl-ACP + NADP+ | cytosol | 1.1.1.100 | BN1241_RS10810 or BN1241_RS07075 or BN1241_RS10970 | -
10-methyl-3-oxo-dodecanoyl-ACPNADP+ oxidoreductase | 10-methyl-3-oxo-dodecanoyl-ACP + H+ + NADPH <-> 10-methyl-3-hydroxy-dodecanoyl-ACP + NADP+ | cytosol | 1.1.1.100 | BN1241_RS07075 or BN1241_RS10970 or BN1241_RS10810 | -
11-methyl-3-oxo-dodecanoyl-ACPNADP+ oxidoreductase | 11-methyl-3-oxo-dodecanoyl-ACP + H+ + NADPH <-> 11-methyl-3-hydroxy-dodecanoyl-ACP + NADP+ | cytosol | 1.1.1.100 | BN1241_RS10810 or BN1241_RS10970 or BN1241_RS07075 | -
3-oxoacyl-[acyl-carrier-protein] reductase (n-C12:0) | 3-Oxododecanoyl-[acyl-carrier protein] + H+ + NADPH <-> (R)-3-Hydroxydodecanoyl-[acyl-carrier protein] + NADP+ | cytosol | 1.1.1.100 | BN1241_RS10810 or BN1241_RS10970 or BN1241_RS07075 | -
12-methyl-3-oxo-tridecanoyl-ACPNADP+ oxidoreductase | 12-methyl-3-oxo-tridecanoyl-ACP + H+ + NADPH <-> 12-methyl-3-hydroxy-tridecanoyl-ACP + NADP+ | cytosol | 1.1.1.100 | BN1241_RS10810 or BN1241_RS07075 or BN1241_RS10970 | -
12-methyl-3-oxo-tetra-decanoyl-ACPNADP+ oxidoreductase | 12-methyl-3-oxo-tetra-decanoyl-ACP + H+ + NADPH <-> 12-methyl-3-hydroxy-tetra-decanoyl-ACP + NADP+ | cytosol | 1.1.1.100 | BN1241_RS10970 or BN1241_RS07075 or BN1241_RS10810 | -
13-methyl-3-oxo-tetra-decanoyl-ACPNADP+ oxidoreductase | 13-methyl-3-oxo-tetra-decanoyl-ACP + H+ + NADPH <-> 13-methyl-3-hydroxy-tetra-decanoyl-ACP + NADP+ | cytosol | 1.1.1.100 | BN1241_RS10810 or BN1241_RS07075 or BN1241_RS10970 | -
3-oxoacyl-[acyl-carrier-protein] reductase (n-C14:0) | 3-Oxotetradecanoyl-[acyl-carrier protein] + H+ + NADPH <-> (R)-3-Hydroxytetradecanoyl-[acyl-carrier protein] + NADP+ | cytosol | 1.1.1.100 | BN1241_RS10810 or BN1241_RS07075 or BN1241_RS10970 | -
14-methyl-3-oxo-pentadecanoyl-ACPNADP+ oxidoreductase | 14-methyl-3-oxo-pentadecanoyl-ACP + H+ + NADPH <-> 14-methyl-3-hydroxy-pentadecanoyl-ACP + NADP+ | cytosol | 1.1.1.100 | BN1241_RS10970 or BN1241_RS07075 or BN1241_RS10810 | -
14-methyl-3-oxo-hexa-decanoyl-ACPNADP+ oxidoreductase | 14-methyl-3-oxo-hexa-decanoyl-ACP + H+ + NADPH <-> 14-methyl-3-hydroxy-hexa-decanoyl-ACP + NADP+ | cytosol | 1.1.1.100 | BN1241_RS10970 or BN1241_RS07075 or BN1241_RS10810 | -
15-methyl-3-oxo-hexa-decanoyl-ACPNADP+ oxidoreductase | 15-methyl-3-oxo-hexa-decanoyl-ACP + H+ + NADPH <-> 15-methyl-3-hydroxy-hexa-decanoyl-ACP + NADP+ | cytosol | 1.1.1.100 | BN1241_RS10970 or BN1241_RS07075 or BN1241_RS10810 | -
3-oxoacyl-[acyl-carrier-protein] reductase (n-C16:0) | 3-Oxohexadecanoyl-[acyl-carrier protein] + H+ + NADPH <-> R-3-hydroxypalmitoyl-[acyl-carrier protein] + NADP+ | cytosol | 1.1.1.100 | BN1241_RS07075 or BN1241_RS10970 or BN1241_RS10810 | -
3-oxoacyl-[acyl-carrier-protein] reductase (n-C18:0) | 3-Oxooctadecanoyl-[acyl-carrier protein] + H+ + NADPH <-> (R)-3-Hydroxyoctadecanoyl-[acyl-carrier protein] + NADP+ | cytosol | 1.1.1.100 | BN1241_RS10810 or BN1241_RS07075 or BN1241_RS10970 | -
3-oxoacyl-[acyl-carrier-protein] reductase (n-C4:0) | Acetoacetyl-ACP + H+ + NADPH <-> (3R)-3-Hydroxyacyl-[acyl-carrier protein] + NADP+ | cytosol | 1.1.1.100 | BN1241_RS10810 or BN1241_RS10970 or BN1241_RS07075 | -
4-methyl-3-oxo-pentanoyl-ACPNADP+ oxidoreductase | 4-methyl-3-oxo-pentanoyl-ACP + H+ + NADPH <-> 4-methyl-3-hydroxy-pentanoyl-ACP + NADP+ | cytosol | 1.1.1.100 | BN1241_RS07075 or BN1241_RS10970 or BN1241_RS10810 | -
4-methyl-3-oxo-hexanoyl-ACPNADP+ oxidoreductase | 4-methyl-3-oxo-hexanoyl-ACP + H+ + NADPH <-> 4-methyl-3-hydroxy-hexanoyl-ACP + NADP+ | cytosol | 1.1.1.100 | BN1241_RS10970 or BN1241_RS07075 or BN1241_RS10810 | -
5-methyl-3-oxo-hexanoyl-ACPNADP+ oxidoreductase | 5-methyl-3-oxo-hexanoyl-ACP + H+ + NADPH <-> 5-methyl-3-hydroxy-hexanoyl-ACP + NADP+ | cytosol | 1.1.1.100 | BN1241_RS07075 or BN1241_RS10970 or BN1241_RS10810 | -
3-oxoacyl-[acyl-carrier-protein] reductase (n-C6:0) | 3-Oxohexanoyl-[acyl-carrier protein] + H+ + NADPH <-> (R)-3-Hydroxyhexanoyl-[acyl-carrier protein] + NADP+ | cytosol | 1.1.1.100 | BN1241_RS07075 or BN1241_RS10970 or BN1241_RS10810 | -
6-methyl-3-oxo-heptanoyl-ACPNADP+ oxidoreductase | 6-methyl-3-oxo-heptanoyl-ACP + H+ + NADPH <-> 6-methyl-3-hydroxy-heptanoyl-ACP + NADP+ | cytosol | 1.1.1.100 | BN1241_RS10810 or BN1241_RS07075 or BN1241_RS10970 | -
6-methyl-3-oxo-octanoyl-ACPNADP+ oxidoreductase | 6-methyl-3-oxo-octanoyl-ACP + H+ + NADPH <-> 6-methyl-3-hydroxy-octanoyl-ACP + NADP+ | cytosol | 1.1.1.100 | BN1241_RS10810 or BN1241_RS10970 or BN1241_RS07075 | -
7-methyl-3-oxo-octanoyl-ACPNADP+ oxidoreductase | 7-methyl-3-oxo-octanoyl-ACP + H+ + NADPH <-> 7-methyl-3-hydroxy-octanoyl-ACP + NADP+ | cytosol | 1.1.1.100 | BN1241_RS10810 or BN1241_RS07075 or BN1241_RS10970 | -
3-oxoacyl-[acyl-carrier-protein] reductase (n-C8:0) | 3-Oxooctanoyl-[acyl-carrier protein] + H+ + NADPH <-> (R)-3-Hydroxyoctanoyl-[acyl-carrier protein] + NADP+ | cytosol | 1.1.1.100 | BN1241_RS10810 or BN1241_RS10970 or BN1241_RS07075 | -
8-methyl-3-oxo-decanoyl-ACPNADP+ oxidoreductase | 8-methyl-3-oxo-decanoyl-ACP + H+ + NADPH <-> 8-methyl-3-hydroxy-decanoyl-ACP + NADP+ | cytosol | 1.1.1.100 | BN1241_RS10810 or BN1241_RS10970 or BN1241_RS07075 | -
8-methyl-3-oxo-nonanoyl-ACPNADP+ oxidoreductase | 8-methyl-3-oxo-nonanoyl-ACP + H+ + NADPH <-> 8-methyl-3-hydroxy-nonanoyl-ACP + NADP+ | cytosol | 1.1.1.100 | BN1241_RS07075 or BN1241_RS10970 or BN1241_RS10810 | -
9-methyl-3-oxo-decanoyl-ACPNADP+ oxidoreductase | 9-methyl-3-oxo-decanoyl-ACP + H+ + NADPH <-> 9-methyl-3-hydroxy-decanoyl-ACP + NADP+ | cytosol | 1.1.1.100 | BN1241_RS10810 or BN1241_RS07075 or BN1241_RS10970 | -
enoyl-[acyl-carrier-protein] reductase (NADPH) (n-C10:0) | H+ + NADPH + trans-Dec-2-enoyl-[acyl-carrier protein] -> Decanoyl-ACP (n-C10:0ACP) + NADP+ | cytosol | 1.3.1.10 | BN1241_RS00120 | -
10mtundec2eACP[c][e]:nad[c]P+ oxidoreductase (A-specific) | 10-methyl-trans-undec-2-enoyl-ACP + H+ + NADPH -> 10-methyl-undecanoyl-ACP + NADP+ | cytosol | 1.3.1.10 | BN1241_RS00120 | -
10mtddec2eACP[c][e]:nad[c]P+ oxidoreductase (A-specific) | 10-methyl-trans-dodec-2-enoyl-ACP + H+ + NADPH -> 10-methyl-dodecanoyl-ACP + NADP+ | cytosol | 1.3.1.10 | BN1241_RS00120 | -
11mtddec2eACP[c][e]:nad[c]P+ oxidoreductase (A-specific) | 11-methyl-trans-dodec-2-enoyl-ACP + H+ + NADPH -> 11-methyl-dodecanoyl-ACP + NADP+ | cytosol | 1.3.1.10 | BN1241_RS00120 | -
enoyl-[acyl-carrier-protein] reductase (NADPH) (n-C12:0) | H+ + NADPH + trans-Dodec-2-enoyl-[acyl-carrier protein] -> Dodecanoyl-ACP (n-C12:0ACP) + NADP+ | cytosol | 1.3.1.10 | BN1241_RS00120 | -
12mttritec2eACP[c][e]:nad[c]P+ oxidoreductase (A-specific) | 12-methyl-trans-tridec-2-enoyl-ACP + H+ + NADPH -> 12-methyl-tridecanoyl-ACP + NADP+ | cytosol | 1.3.1.10 | BN1241_RS00120 | -
12mtmrs2eACP[c][e]:nad[c]P+ oxidoreductase (A-specific) | 12-methyl-trans-tetra-dec-2-enoyl-ACP + H+ + NADPH -> 12-methyl-tetra-decanoyl-ACP + NADP+ | cytosol | 1.3.1.10 | BN1241_RS00120 | -
13mtmrs2eACP[c][e]:nad[c]P+ oxidoreductase (A-specific) | 13-methyl-trans-tetra-dec-2-enoyl-ACP + H+ + NADPH -> 13-methyl-tetra-decanoyl-ACP + NADP+ | cytosol | 1.3.1.10 | BN1241_RS00120 | -
enoyl-[acyl-carrier-protein] reductase (NADPH) (n-C14:0) | H+ + NADPH + trans-Tetradec-2-enoyl-[acyl-carrier protein] -> Myristoyl-ACP (n-C14:0ACP) + NADP+ | cytosol | 1.3.1.10 | BN1241_RS00120 | -
14mtpentdec2eACP[c][e]:nad[c]P+ oxidoreductase (A-specific) | 14-methyl-trans-pentadec-2-enoyl-ACP + H+ + NADPH -> 14-methyl-pentadecanoyl-ACP + NADP+ | cytosol | 1.3.1.10 | BN1241_RS00120 | -
14mtpalm2eACP[c][e]:nad[c]P+ oxidoreductase (A-specific) | 14-methyl-trans-hexa-dec-2-enoyl-ACP + H+ + NADPH -> 14-methyl-hexa-decanoyl-ACP + NADP+ | cytosol | 1.3.1.10 | BN1241_RS00120 | -
15mtpalm2eACP[c][e]:nad[c]P+ oxidoreductase (A-specific) | 15-methyl-trans-hexa-dec-2-enoyl-ACP + H+ + NADPH -> 15-methyl-hexa-decanoyl-ACP + NADP+ | cytosol | 1.3.1.10 | BN1241_RS00120 | -
enoyl-[acyl-carrier-protein] reductase (NADPH) (n-C16:0) | H+ + NADPH + trans-Hexadec-2-enoyl-[acyl-carrier protein] -> NADP+ + Palmitoyl-ACP (n-C16:0ACP) | cytosol | 1.3.1.10 | BN1241_RS00120 | -
enoyl-[acyl-carrier-protein] reductase (NADPH) (n-C18:0) | H+ + NADPH + trans-octadec-2-enoyl-[acyl-carrier protein] -> NADP+ + Octadecanoyl-ACP (n-C18:0ACP) | cytosol | 1.3.1.10 | BN1241_RS00120 | -
enoyl-[acyl-carrier-protein] reductase (NADPH) (n-C4:0) | But-2-enoyl-[acyl-carrier protein] + H+ + NADPH -> Butyryl-ACP (n-C4:0ACP) + NADP+ | cytosol | 1.3.1.10 | BN1241_RS00120 | -
4mtpent2eACP[c][e]:nad[c]P+ oxidoreductase (A-specific) | 4-methyl-trans-pent-2-enoyl-ACP + H+ + NADPH -> 4-methyl-pentanoyl-ACP + NADP+ | cytosol | 1.3.1.10 | BN1241_RS00120 | -
4mthex2eACP[c][e]:nad[c]P+ oxidoreductase (A-specific) | 4-methyl-trans-hex-2-enoyl-ACP + H+ + NADPH -> 4-methyl-hexanoyl-ACP + NADP+ | cytosol | 1.3.1.10 | BN1241_RS00120 | -
5mthex2eACP[c][e]:nad[c]P+ oxidoreductase (A-specific) | 5-methyl-trans-hex-2-enoyl-ACP + H+ + NADPH -> 5-methyl-hexanoyl-ACP + NADP+ | cytosol | 1.3.1.10 | BN1241_RS00120 | -
enoyl-[acyl-carrier-protein] reductase (NADPH) (n-C6:0) | H+ + NADPH + trans-Hex-2-enoyl-[acyl-carrier protein] -> Hexanoyl-ACP (n-C6:0ACP) + NADP+ | cytosol | 1.3.1.10 | BN1241_RS00120 | -
6mthept2eACP[c][e]:nad[c]P+ oxidoreductase (A-specific) | 6-methyl-trans-hept-2-enoyl-ACP + H+ + NADPH -> 6-methyl-heptanoyl-ACP + NADP+ | cytosol | 1.3.1.10 | BN1241_RS00120 | -
6mtoct2eACP[c][e]:nad[c]P+ oxidoreductase (A-specific) | 6-methyl-trans-oct-2-enoyl-ACP + H+ + NADPH -> 6-methyl-octanoyl-ACP + NADP+ | cytosol | 1.3.1.10 | BN1241_RS00120 | -
7mtoct2eACP[c][e]:nad[c]P+ oxidoreductase (A-specific) | 7-methyl-trans-oct-2-enoyl-ACP + H+ + NADPH -> 7-methyl-octanoyl-ACP + NADP+ | cytosol | 1.3.1.10 | BN1241_RS00120 | -
enoyl-[acyl-carrier-protein] reductase (NADPH) (n-C8:0) | H+ + NADPH + trans-Oct-2-enoyl-[acyl-carrier protein] -> NADP+ + Octanoyl-ACP (n-C8:0ACP) | cytosol | 1.3.1.10 | BN1241_RS00120 | -
8mtdec2eACP[c][e]:nad[c]P+ oxidoreductase (A-specific) | 8-methyl-trans-dec-2-enoyl-ACP + H+ + NADPH -> 8-methyl-decanoyl-ACP + NADP+ | cytosol | 1.3.1.10 | BN1241_RS00120 | -
8mtnon2eACP[c][e]:nad[c]P+ oxidoreductase (A-specific) | 8-methyl-trans-non-2-enoyl-ACP + H+ + NADPH -> 8-methyl-nonanoyl-ACP + NADP+ | cytosol | 1.3.1.10 | BN1241_RS00120 | -
9mtdec2eACP[c][e]:nad[c]P+ oxidoreductase (A-specific | 9-methyl-trans-dec-2-enoyl-ACP + H+ + NADPH -> 9-methyl-decanoyl-ACP + NADP+ | cytosol | 1.3.1.10 | BN1241_RS00120 | -
3-hydroxyacyl-CoA dehydratase (3-hydroxybutanoyl-CoA) | (S)-3-hydroxybutanoyl-CoA(4-) <-> crotonoyl-CoA(4-) + H2O | cytosol | 4.2.1.17 | BN1241_RS09035 or BN1241_RS01470 | -
3-hydroxyacyl-CoA dehydratase (3-hydroxyisobutyryl-CoA) | 2-Methylprop-2-enoyl-CoA + H2O -> (S)-3-Hydroxyisobutyryl-CoA | cytosol | 4.2.1.17 | BN1241_RS09035 or BN1241_RS01470 | -
3-hydroxyacyl-CoA dehydratase (3-hydroxyoctanoyl-CoA) | (S)-3-Hydroxyoctanoyl-CoA <-> H2O + trans-Oct-2-enoyl-CoA | cytosol | 4.2.1.17 | BN1241_RS09035 or BN1241_RS01470 | -
3-hydroxyacyl-CoA dehydratase (3-hydroxydecanoyl-CoA) | (S)-3-Hydroxydecanoyl-CoA <-> trans-Dec-2-enoyl-CoA + H2O | cytosol | 4.2.1.17 | BN1241_RS01470 or BN1241_RS09035 | -
3-hydroxyacyl-CoA dehydratase (3-hydroxydodecanoyl-CoA) | (S)-3-Hydroxydodecanoyl-CoA <-> trans-Dodec-2-enoyl-CoA + H2O | cytosol | 4.2.1.17 | BN1241_RS01470 or BN1241_RS09035 | -
3-hydroxyacyl-CoA dehydratase (3-hydroxytetradecanoyl-CoA) | (S)-3-Hydroxytetradecanoyl-CoA <-> H2O + trans-Tetradec-2-enoyl-CoA | cytosol | 4.2.1.17 | BN1241_RS09035 or BN1241_RS01470 | -
3-hydroxyacyl-CoA dehydratase (3-hydroxyhexadecanoyl-CoA) | (S)-3-Hydroxyhexadecanoyl-CoA <-> H2O + trans-Hexadec-2-enoyl-CoA | cytosol | 4.2.1.17 | BN1241_RS01470 or BN1241_RS09035 | -
2-Methylprop-2-enoyl-CoA (2-Methylbut-2-enoyl-CoA) | 2-methylcrotonoyl-CoA(4-) + H2O <-> (2S,3S)-3-hydroxy-2-methylbutanoyl-CoA(4-) | cytosol | 4.2.1.17 | BN1241_RS01470 or BN1241_RS09035 | -
Fatty-Acid- Coenzyme A Ligase (Tetradecanoate) | ATP + CoA + tetradecanoate (n-C14:0) -> AMP + Diphosphate + Tetradecanoyl-CoA (n-C14:0CoA) | cytosol | 6.2.1.3 | BN1241_RS01485 or BN1241_RS02000 or BN1241_RS02665 or BN1241_RS09790 or BN1241_RS06395 | -
C160 Fatty Acid Activation | ATP + CoA + Hexadecanoate (n-C16:0) -> AMP + Palmitoyl-CoA (n-C16:0CoA) + Diphosphate | cytosol | 6.2.1.3 | BN1241_RS02000 or BN1241_RS02665 or BN1241_RS06395 or BN1241_RS09790 or BN1241_RS01485 | -
Fatty-Acid- Coenzyme A Ligase (Hexadecenoate) | ATP + CoA + Hexadecenoate (n-C16:1) <-> AMP + Hexadecenoyl-CoA (n-C16:1CoA) + Diphosphate | cytosol | - | BN1241_RS01485 or BN1241_RS06395 or BN1241_RS09790 or BN1241_RS02665 or BN1241_RS02000 | -
C180 Fatty Acid Activation | ATP + CoA + octadecanoate (n-C18:0) -> AMP + Diphosphate + Stearoyl-CoA (n-C18:0CoA) | cytosol | 6.2.1.3 | BN1241_RS01485 or BN1241_RS06395 or BN1241_RS09790 or BN1241_RS02665 or BN1241_RS02000 | -
C181 Fatty Acid Activation | ATP + CoA + octadecenoate (n-C18:1) -> AMP + Octadecenoyl-CoA (n-C18:1CoA) + Diphosphate | cytosol | 6.2.1.3 | BN1241_RS01485 or BN1241_RS09790 or BN1241_RS06395 or BN1241_RS02665 or BN1241_RS02000 | -
fatty-acid--CoA ligase (ANTEISO15) | ATP + CoA + Fatty acid (Anteiso-C15:0) <-> fa4coa,Anteiso-C15:0 CoA Anteisopentadecanoyl-CoA + AMP + Diphosphate | cytosol | 6.2.1.3 | BN1241_RS01485 or BN1241_RS02000 or BN1241_RS09790 or BN1241_RS06395 or BN1241_RS02665 | -
fatty-acid--CoA ligase (ISO14) | ATP + CoA + Fatty acid (Iso-C14:0) <-> AMP + fa1coa,Iso-C14:0 CoA Isotetradecanoyl-CoA + Diphosphate | cytosol | 6.2.1.3 | BN1241_RS01485 or BN1241_RS06395 or BN1241_RS09790 or BN1241_RS02665 or BN1241_RS02000 | -
fatty-acid--CoA ligase (ISO15) | ATP + CoA + Fatty acid (Iso-C15:0) <-> AMP + fa3coa,Iso-C15:0 CoA Isopentadecanoyl-CoA + Diphosphate | cytosol | 6.2.1.3 | BN1241_RS01485 or BN1241_RS02000 or BN1241_RS06395 or BN1241_RS09790 or BN1241_RS02665 | -
fatty-acid--CoA ligase (ISO16) | ATP + CoA + Fatty acid (iso-C16:0) <-> AMP + fa6coa,Iso-C16:0 CoA Isohexadecanoyl-CoA + Diphosphate | cytosol | 6.2.1.3 | BN1241_RS02665 or BN1241_RS09790 or BN1241_RS06395 or BN1241_RS02000 or BN1241_RS01485 | -
b-ketoacyl synthetase (Iso-C17:0) | 17 H+ + Isovaleryl-CoA + 6 Malonyl-CoA + 12 NADPH -> 6 CO2 + 7 CoA + Fatty acid (Iso-C17:0) + 5 H2O + 12 NADP+ | cytosol | 2.3.1.41 | - | -
fatty-acid--CoA ligase (ISO17) | ATP + CoA + Fatty acid (Iso-C17:0) <-> AMP + fa11coa, Iso-C17:0 CoA Isoheptadecanoyl-CoA + Diphosphate | cytosol | 6.2.1.3 | BN1241_RS01485 or BN1241_RS02000 or BN1241_RS06395 or BN1241_RS09790 or BN1241_RS02665 | -
b-ketoacyl synthetase (Anteiso-C17:0) | 2-methylbutanoyl-CoA(4-) + 17 H+ + 6 Malonyl-CoA + 12 NADPH -> 6 CO2 + 7 CoA + Fatty acid (Anteiso-C17:0) + 5 H2O + 12 NADP+ | cytosol | 2.3.1.41 | - | -
fatty-acid--CoA ligase (ANTEISO17) | ATP + CoA + Fatty acid (Anteiso-C17:0) <-> fa12coa,Anteiso-C17:0 CoA Anteisoheptadecanoyl-CoA + AMP + Diphosphate | cytosol | 6.2.1.3 | BN1241_RS01485 or BN1241_RS02000 or BN1241_RS02665 or BN1241_RS06395 or BN1241_RS09790 | -